Araha.23701s0002 targets
Arabidopsis halleri, PlantRegMap

Method: promoter motif matches that lie in conserved elements or pass the FunTFBS conservation filter

Targets with a functional binding site (FunTFBS) (10):
Araha.13070s0001, Araha.2117s0011, Araha.20765s0003, Araha.2923s0009, Araha.1623s0010, Araha.1578s0001, Araha.14524s0009, Araha.12397s0017, Araha.4378s0009, Araha.3365s0001

Targets with a motif in a conserved element (124):
Araha.0138s0003, Araha.0156s0001, Araha.0391s0009, Araha.0395s0010, Araha.0650s0008, Araha.0709s0007, Araha.0746s0002, Araha.0877s0005, Araha.0971s0022, Araha.10017s0005, Araha.10017s0011, Araha.10283s0004, Araha.1084s0009, Araha.1084s0038, Araha.10862s0002, Araha.11010s0002, Araha.11097s0002, Araha.1135s0009, Araha.11492s0014, Araha.11745s0001, Araha.12033s0008, Araha.12255s0006, Araha.1240s0009, Araha.12420s0004, Araha.1298s0019,
Araha.13232s0006, Araha.13660s0003, Araha.1407s0013, Araha.1407s0014, Araha.1433s0003, Araha.14397s0004, Araha.14754s0006, Araha.14933s0005, Araha.15162s0006, Araha.15352s0001, Araha.15383s0008, Araha.15598s0002, Araha.16265s0008, Araha.1635s0005, Araha.1658s0005, Araha.16893s0001, Araha.18293s0001, Araha.1964s0011, Araha.1971s0007, Araha.20560s0003, Araha.20560s0009, Araha.2163s0001, Araha.22287s0001, Araha.22300s0003, Araha.22556s0009,
Araha.22681s0002, Araha.2295s0008, Araha.23444s0007, Araha.23444s0009, Araha.24867s0014, Araha.24929s0002, Araha.2506s0013, Araha.2549s0007, Araha.26132s0001, Araha.2660s0013, Araha.2722s0006, Araha.2769s0006, Araha.2769s0007, Araha.2769s0010, Araha.27935s0001, Araha.2908s0008, Araha.29531s0007, Araha.3112s0002, Araha.3147s0006, Araha.3147s0007, Araha.31626s0001, Araha.3206s0003, Araha.3271s0004, Araha.33476s0001, Araha.3362s0018,
Araha.3365s0009, Araha.3596s0004, Araha.3726s0003, Araha.39620s0003, Araha.3974s0020, Araha.40049s0004, Araha.4092s0027, Araha.41394s0002, Araha.4194s0004, Araha.4280s0001, Araha.4280s0002, Araha.4507s0015, Araha.4531s0016, Araha.4531s0017, Araha.4673s0004, Araha.4673s0005, Araha.4860s0005, Araha.4996s0003, Araha.4996s0004, Araha.5007s0004, Araha.5007s0005, Araha.5052s0002, Araha.5052s0006, Araha.5052s0008, Araha.5052s0030,
Araha.5052s0031, Araha.5273s0003, Araha.5354s0010, Araha.5647s0004, Araha.5904s0009, Araha.6196s0007, Araha.6213s0005, Araha.6322s0001, Araha.6343s0009, Araha.6467s0012, Araha.6515s0002, Araha.6604s0004, Araha.6872s0011, Araha.7037s0002, Araha.7037s0003, Araha.7363s0002, Araha.7363s0006, Araha.7389s0009, Araha.7612s0010, Araha.7999s0003, Araha.8335s0003, Araha.8409s0011, Araha.8855s0007, Araha.9891s0005
